Organism: Physcomitrium patens
Source: MapMan bin assignment (MapMan 3, cosmoss V1.6)

Synthesis-degradation (27):
Pp1s103_49V6.1, Pp1s103_49V6.2, Pp1s126_150V6.1, Pp1s14_316V6.1, Pp1s14_419V6.1, Pp1s14_421V6.1, Pp1s15_16V6.1, Pp1s170_32V6.1, Pp1s178_104V6.1, Pp1s186_66V6.1, Pp1s219_79V6.1, Pp1s23_133V6.1, Pp1s257_47V6.1, Pp1s25_61V6.1, Pp1s306_72V6.1, Pp1s306_75V6.1, Pp1s412_7V6.1, Pp1s421_7V6.1, Pp1s421_8V6.1, Pp1s46_165V6.1, Pp1s5177_1V6.1, Pp1s51_202V6.1, Pp1s60_68V6.1, Pp1s81_8V6.1, Pp1s91_16V6.1,
Pp1s93_48V6.1, Pp1s9_36V6.1

Signal transduction (19):
Pp1s80_9V6.1, Pp1s336_66V6.1, Pp1s5_75V6.1, Pp1s213_122V6.1, Pp1s143_82V6.1, Pp1s311_75V6.1, Pp1s7_381V6.1, Pp1s311_75V6.3, Pp1s142_149V6.1, Pp1s295_6V6.1, Pp1s311_75V6.4, Pp1s143_149V6.2, Pp1s31_242V6.1, Pp1s7_115V6.1, Pp1s42_132V6.1, Pp1s33_390V6.1, Pp1s311_75V6.2, Pp1s143_149V6.1, Pp1s173_143V6.1

Induced-regulated-responsive-activated (16):
Pp1s306_75V6.1, Pp1s12_415V6.2, Pp1s3_504V6.1, Pp1s12_68V6.1, Pp1s306_72V6.1, Pp1s25_61V6.1, Pp1s403_10V6.1, Pp1s4_10V6.1, Pp1s125_23V6.1, Pp1s172_27V6.1, Pp1s421_7V6.1, Pp1s421_8V6.1, Pp1s293_29V6.1, Pp1s281_123V6.1, Pp1s60_68V6.1, Pp1s12_415V6.1

MapMan bin: hormone metabolism > abscisic acid
Identifier: 17.1
Parent bin: hormone metabolism
Child terms with annotated genes: hormone metabolism > abscisic acid > synthesis-degradation (27); hormone metabolism > abscisic acid > signal transduction (19); hormone metabolism > abscisic acid > induced-regulated-responsive-activated (16)
